Autophagy - animal - Hydra vulgaris (swiftwater hydra)
KEGG pathway hmg04140
Organism: Hydra vulgaris (swiftwater hydra) (Eukaryotes > Animals > other Eumetazoa > Cnidarians)
The steps and any description are KEGG's general ones. This genome's genes are matched to them by orthology.
Class: Cellular Processes > Transport and catabolism

Autophagy (or macroautophagy) is a cellular catabolic pathway involving in protein degradation, organelle turnover, and non-selective breakdown of cytoplasmic components, which is evolutionarily conserved among eukaryotes and exquisitely regulated. This progress initiates with production of the autophagosome, a double-membrane intracellular structure of reticular origin that engulfs cytoplasmic contents and ultimately fuses with lysosomes for cargo degradation. Autophagy is regulated in response to extra- or intracellular stress and signals such as starvation, growth factor deprivation and ER stress. Constitutive level of autophagy plays an important role in cellular homeostasis and maintains quality control of essential cellular components.

## Interactions and regulation (reference wiring, genes placed by orthology)
- Key: -> activation, -| inhibition, => induced expression, =| repressed expression, --- binding, -+- dissociation, ..> indirect effect, -/- lost interaction, ... state change.
- LOC100214733 -> LOC100209445 group (LOC100209445, LOC100210556, LOC105845433, LOC100192302, LOC100206773) (indirect effect)
- LOC100209445 group -> LOC100200349 (indirect effect)
- LOC100200349 -> LOC100210496 (phosphorylation)
- LOC100210496 -| the complex of LOC100197539 + LOC100204754 (phosphorylation)
- the complex of LOC100197539 + LOC100204754 -| LOC100205860
- LOC100205860 -> the complex of LOC100213041 + LOC100199791 + LOC100197178 + LOC100198452
- the complex of LOC100213041 + LOC100199791 + LOC100197178 + LOC100198452 -> LOC101240134; LOC100209609
- the complex of LOC100213041 + LOC100199791 + LOC100197178 + LOC100198452 -| LOC100212126; LOC105846112 (phosphorylation)
- LOC101240134 -> LOC100201603
- LOC100201603 -| LOC100212126 (dephosphorylation)
- LOC100212126 -> LOC100213404; LOC101240051; LOC105846112; LOC100205250; LOC100199635 (phosphorylation)
- LOC100212126 -> LOC100211848
- LOC100212126 --- LOC100197802
- LOC105846112 -> LOC100207320; LOC100211848; LOC100203557
- LOC105846112 --- LOC101240051; LOC100197802
- LOC100203557 -> LOC100205250
- LOC100205250 -> LOC105850902; LOC100215627
- LOC105850902 -> LOC100215627
- LOC100215627 -> 1-Phosphatidyl-D-myo-inositol (phosphorylation)
- LOC100211848 -> LOC105850902
- LOC100211848 --- LOC100205250
- LOC100213404 --- LOC100198344/LOC100199836
- LOC100199635 -> LOC100205250 (phosphorylation)
- LOC100210375 -> Phosphatidylinositol-3,4,5-trisphosphate (phosphorylation)
- Phosphatidylinositol-3,4,5-trisphosphate -> LOC100200349
- LOC100205574/LOC101239852/LOC105843936 -| Phosphatidylinositol-3,4,5-trisphosphate (dephosphorylation)
- LOC100213114 -> LOC100204895 (phosphorylation)
- LOC100204895 -> the complex of LOC100197539 + LOC100204754 (phosphorylation)
- LOC100199791 -| LOC100197178
- LOC100205538 --- GDP
- LOC100205538 --- GTP
- LOC100205538 -> LOC100211305
- the complex of LOC100213179 + LOC100209939 -> the complex of LOC100213041 + LOC100199791 + LOC100197178 + LOC100198452
- LOC100198452 --- LOC100197178
- LOC100213010 -> LOC101238049 (phosphorylation)
- LOC101238049 -> the complex of LOC100197539 + LOC100204754 (phosphorylation)
- LOC101238049 -| LOC100213041 (phosphorylation)
- LOC100213041 --- LOC100197178
- LOC100215402 -> LOC101238049 (phosphorylation)
- LOC100206143/LOC100206191 -> LOC101238049 (phosphorylation)
- LOC100198292 -| LOC101238049; LOC100212126; LOC105846112; LOC100198377 group (LOC100198377, LOC100215460, LOC100204686, LOC101237722) (phosphorylation)
- LOC100202979 -| LOC100205250
- LOC105850268 -> LOC100203557; LOC100198377 group
- LOC100214163 -> LOC100211848
- LOC100212204 -> LOC100207320
- LOC100200601 -| LOC100211848 (indirect effect)
- LOC100200601 -> LOC100210216; LOC100205250
- LOC100210216 -| LOC100215627 (indirect effect)
- LOC100198901 -> LOC100201400 (indirect effect)
- LOC100201400 -| LOC100203447 (phosphorylation)
- LOC100203447 -| LOC100205250
- LOC101239642 -> LOC100199407 (phosphorylation)
- LOC100207114/LOC100208179 -> LOC100199407 (phosphorylation)
- LOC100208429 -> LOC100215627
- LOC101236024 -| 1-Phosphatidyl-1D-myo-inositol 3-phosphate (dephosphorylation)
- 1-Phosphatidyl-1D-myo-inositol 3-phosphate -> LOC100198344/LOC100199836; LOC100207485
- LOC100201900 -> LOC100211206; LOC100198377 group
- LOC100211206 --- LOC100214492
- LOC100214812 -> LOC100211206
- the complex of LOC100211206 + LOC100214492 -> LOC100200108
- the complex of LOC100211206 + LOC100214492 -> LOC100198377 group (indirect effect)
- LOC100200108 -> LOC100198377 group
- LOC100207318/LOC100210994 -> LOC100198377 group
- Phosphatidylethanolamine --- LOC100198377 group
- LOC100198377 group --- LOC100211305/LOC100206706/LOC100207412
- LOC100211305/LOC100206706/LOC100207412 --- LOC100203728 group (LOC100203728, LOC100210748, LOC100203041, LOC100212621)
- LOC100214163 --- LOC100204916
- LOC100201835 --- LOC100204916
- LOC100204916 --- LOC101240832
- LOC100198377 group --- LOC101234965; LOC100213973; LOC100199777 group (LOC100199777, LOC100200303, LOC100208846, LOC100204511, LOC100209270, LOC101238687); LOC100199475
- LOC101234965 --- LOC100202475
- LOC100199475 --- LOC100211659
- LOC100199777 group --- LOC100202475
- LOC100213973 --- LOC100202475

## Genes
- LOC100214733 (100214733): putative insulin-like peptide receptor precursor [K05087; EC 2.7.10.1]
- LOC100210375 (100210375): phosphatidylinositol 4,5-bisphosphate 3-kinase catalytic subunit beta isoform isoform X1 [K00922; EC 2.7.1.153]
- LOC100200349 (100200349): 3-phosphoinositide-dependent protein kinase 1 [K06276; EC 2.7.11.1]
- LOC100210496 (100210496): RAC-gamma serine/threonine-protein kinase isoform X1 [K04456; EC 2.7.11.1]
- LOC100205574 (100205574): phosphatidylinositol 3,4,5-trisphosphate 3-phosphatase and dual-specificity protein phosphatase PTEN [K01110; EC 3.1.3.16, 3.1.3.48, 3.1.3.67]
- LOC101239852 (101239852): uncharacterized protein LOC101239852 isoform X1 [K01110; EC 3.1.3.16, 3.1.3.48, 3.1.3.67]
- LOC105843936 (105843936): uncharacterized protein LOC105843936 [K01110; EC 3.1.3.16, 3.1.3.48, 3.1.3.67]
- LOC100209445 (100209445): ras-like protein RAS1 [K07827]
- LOC100210556 (100210556): GTPase NRas [K07827]
- LOC105845433 (105845433): uncharacterized protein LOC105845433 [K07827]
- LOC100192302 (100192302): ras-like protein RAS2 isoform X1 [K07830]
- LOC100206773 (100206773): GTP-binding protein Di-Ras1 [K07830]
- LOC100213114 (100213114): dual specificity mitogen-activated protein kinase kinase 1 isoform X1 [K04369; EC 2.7.12.2]
- LOC100204895 (100204895): mitogen-activated protein kinase 1 isoform X1 [K04371; EC 2.7.11.24]
- LOC100204654 (100204654): hypoxia-inducible factor 1-alpha isoform X1 [K08268]
- LOC100197539 (100197539): tuberin isoform X1 [K07207]
- LOC100204754 (100204754): hamartin isoform X1 [K07206]
- LOC100205860 (100205860): GTP-binding protein Rheb isoform X1 [K07208]
- LOC100213041 (100213041): regulatory-associated protein of mTOR isoform X1 [K07204]
- LOC100199791 (100199791): DEP domain-containing mTOR-interacting protein isoform X1 [K20402]
- LOC100197178 (100197178): serine/threonine-protein kinase mTOR isoform X1 [K07203; EC 2.7.11.1]
- LOC100198452 (100198452): target of rapamycin complex subunit lst8 [K08266]
- LOC100209609 (100209609): ribosomal protein S6 kinase beta-2 isoform X1 [K04688; EC 2.7.11.1]
- LOC101240134 (101240134): immunoglobulin-binding protein 1 isoform X1 [K17606]
- LOC100201603 (100201603): serine/threonine-protein phosphatase 2A catalytic subunit beta isoform [K04382; EC 3.1.3.16]
- LOC100212126 (100212126): serine/threonine-protein kinase unc-51 isoform X1 [K08269; EC 2.7.11.1]
- LOC105846112 (105846112): autophagy-related protein 13 homolog [K08331]
- LOC100197802 (100197802): autophagy-related protein 101 [K19730]
- LOC101240051 (101240051): RB1-inducible coiled-coil protein 1 isoform X1 [K17589]
- LOC100213404 (100213404): autophagy-related protein 2 homolog B isoform X1 [K17906]
- LOC100198344 (100198344): WD repeat domain phosphoinositide-interacting protein 2 isoform X1 [K17908]
- LOC100199836 (100199836): LOW QUALITY PROTEIN: WD repeat domain phosphoinositide-interacting protein 3 isoform X1 [K22991]
- LOC100207320 (100207320): autophagy-related protein 9A isoform X1 [K17907]
- LOC100212204 (100212204): transcription factor SPT20 homolog isoform X2 [K21245]
- LOC100205538 (100205538): ras-related protein Rab-39B [K07925]
- LOC100211305 (100211305): sequestosome-1 [K14381]
- LOC100201666 (100201666): serine/threonine-protein kinase TBK1 isoform X1 [K05410; EC 2.7.11.10]
- LOC100200826 (100200826): ras-related protein ORAB-1 isoform X1 [K07874]
- LOC100213179 (100213179): ras-related GTP-binding protein A isoform X1 [K16185]
- LOC100209939 (100209939): ras-related GTP-binding protein C isoform X1 [K16186]
- LOC100213010 (100213010): serine/threonine-protein kinase STK11 [K07298; EC 2.7.11.1]
- LOC101238049 (101238049): 5'-AMP-activated protein kinase catalytic subunit alpha-2 isoform X1 [K07198; EC 2.7.11.31]
- LOC100198292 (100198292): cAMP-dependent protein kinase catalytic subunit alpha isoform X1 [K04345; EC 2.7.11.11]
- LOC100201400 (100201400): stress-activated protein kinase JNK-like [K04440; EC 2.7.11.24]
- LOC100203447 (100203447): bcl-2-like protein 1-like [K04570]
- LOC100205250 (100205250): beclin-1 isoform X1 [K08334]
- LOC105850902 (105850902): nuclear receptor-binding factor 2 isoform X1 [K21246]
- LOC100208429 (100208429): phosphoinositide 3-kinase regulatory subunit 4 isoform X1 [K08333; EC 2.7.11.1]
- LOC100215627 (100215627): phosphatidylinositol 3-kinase catalytic subunit type 3 isoform X1 [K00914; EC 2.7.1.137]
- LOC100211848 (100211848): beclin 1-associated autophagy-related key regulator isoform X1 [K17889]
- LOC100199635 (100199635): activating molecule in BECN1-regulated autophagy protein 1B isoform X1 [K17985]
- LOC105850268 (105850268): tumor protein p53-inducible nuclear protein 2 [K21247]
- LOC100203557 (100203557): vacuole membrane protein 1 isoform X1 [K21248]
- LOC100214163 (100214163): syntaxin-17 isoform X1 [K08491]
- LOC100200601 (100200601): UV radiation resistance-associated protein isoform X1 [K21249]
- LOC100210216 (100210216): run domain Beclin-1-interacting and cysteine-rich domain-containing protein isoform X1 [K19330]
- LOC100215402 (100215402): calcium/calmodulin-dependent protein kinase kinase 2 isoform X1 [K07359; EC 2.7.11.17]
- LOC100206143 (100206143): mitogen-activated protein kinase kinase kinase 7 isoform X1 [K04427; EC 2.7.11.25]
- LOC100206191 (100206191): mitogen-activated protein kinase kinase kinase 7 isoform X1 [K04427; EC 2.7.11.25]
- LOC100198901 (100198901): serine/threonine-protein kinase/endoribonuclease IRE1 isoform X1 [K08852; EC 2.7.11.1, 3.1.26.-]
- LOC100202979 (100202979): inositol 1,4,5-trisphosphate-gated calcium channel ITPR1 isoform X1 [K04958]
- LOC101239642 (101239642): eukaryotic translation initiation factor 2-alpha kinase 3 isoform X1 [K08860; EC 2.7.11.1]
- LOC100207114 (100207114): eIF-2-alpha kinase GCN2 isoform X1 [K16196; EC 2.7.11.1]
- LOC100208179 (100208179): eIF-2-alpha kinase GCN2 isoform X1 [K16196; EC 2.7.11.1]
- LOC100199407 (100199407): eukaryotic translation initiation factor 2 subunit 1 isoform X1 [K03237]
- LOC101236024 (101236024): myotubularin-related protein 3 isoform X1 [K18082; EC 3.1.3.48, 3.1.3.64, 3.1.3.95]
- LOC100207485 (100207485): zinc finger FYVE domain-containing protein 1 [K17603]
- LOC100211206 (100211206): autophagy protein 12-like [K08336]
- LOC100214492 (100214492): autophagy protein 5 [K08339]
- LOC100201900 (100201900): ubiquitin-like modifier-activating enzyme ATG7 isoform X1 [K08337]
- LOC100214812 (100214812): ubiquitin-like-conjugating enzyme ATG10 isoform X1 [K17888]
- LOC100200108 (100200108): ubiquitin-like-conjugating enzyme ATG3 isoform X1 [K08343]
- LOC100199238 (100199238): putative Ras-related protein Rab-33 [K07920]
- LOC100198377 (100198377): gamma-aminobutyric acid receptor-associated protein [K08341]
- LOC100215460 (100215460): gamma-aminobutyric acid receptor-associated protein-like 2 [K08341]
- LOC100204686 (100204686): microtubule-associated proteins 1A/1B light chain 3C [K10435]
- LOC101237722 (101237722): microtubule-associated proteins 1A/1B light chain 3A isoform X1 [K10435]
- LOC100207318 (100207318): cysteine protease atg4da isoform X1 [K08342; EC 3.4.22.-]
- LOC100210994 (100210994): cysteine protease ATG4A isoform X1 [K08342; EC 3.4.22.-]
- LOC100206706 (100206706): protein PF3D7_1417600 isoform X1 [K17987]
- LOC100207412 (100207412): WD repeat and FYVE domain-containing protein 3 isoform X1 [K22262]
- LOC100203728 (100203728): ubiquitin-ribosomal protein eL40 fusion protein isoform X1 [K02927]
- LOC100210748 (100210748): ubiquitin-ribosomal protein eS31 fusion protein isoform X1 [K02977]
- LOC100203041 (100203041): polyubiquitin-B [K08770]
- LOC100212621 (100212621): polyubiquitin-B isoform X1 [K08770]
- LOC100204916 (100204916): synaptosomal-associated protein 29 [K08509]
- LOC100201835 (100201835): synaptobrevin homolog YKT6 isoform X1 [K08516]
- LOC101240832 (101240832): syntaxin-7 isoform X1 [K08488]
- LOC101234965 (101234965): ectopic P granules protein 5 homolog isoform X1 [K23883]
- LOC100213973 (100213973): uncharacterized protein LOC100213973 isoform X1 [K23282]
- LOC100199777 (100199777): vacuolar protein sorting-associated protein 11 homolog isoform X1 [K20179]
- LOC100200303 (100200303): vacuolar protein sorting-associated protein 18 homolog isoform X1 [K20181]
- LOC100208846 (100208846): vacuolar protein sorting-associated protein 33A isoform X1 [K20182]
- LOC100204511 (100204511): vam6/Vps39-like protein isoform X1 [K20183]
- LOC100209270 (100209270): vam6/Vps39-like protein isoform X1 [K20183]
- LOC101238687 (101238687): vacuolar protein sorting-associated protein 41 homolog isoform X1 [K20184]
- LOC100199475 (100199475): Golgi reassembly-stacking protein 2 isoform X1 [K26797]
- LOC100202475 (100202475): ras-related protein Rab-7a isoform X1 [K07897; EC 3.6.5.2]
- LOC100211659 (100211659): lysosome-associated membrane glycoprotein 1 isoform X1 [K06528]
- LOC100203582 (100203582): lysosomal aspartic protease isoform X1 [K01379; EC 3.4.23.5]
- LOC100197138 (100197138): procathepsin L [K01365; EC 3.4.22.15]
- LOC100198821 (100198821): cathepsin L1-like precursor [K01365; EC 3.4.22.15]
- LOC100198930 (100198930): procathepsin L isoform X1 [K01365; EC 3.4.22.15]
- LOC100205451 (100205451): procathepsin L [K01365; EC 3.4.22.15]
- LOC100207321 (100207321): procathepsin L isoform X1 [K01365; EC 3.4.22.15]
- LOC100197952 (100197952): cathepsin B isoform X1 [K01363; EC 3.4.22.1]
- LOC100199148 (100199148): cathepsin B [K01363; EC 3.4.22.1]

## Compounds on the reference map, across all species
GDP; GTP; Phosphatidylethanolamine; 1-Phosphatidyl-D-myo-inositol; 1-Phosphatidyl-1D-myo-inositol 3-phosphate; Phosphatidylinositol-3,4,5-trisphosphate

## Related pathways
- Protein processing in endoplasmic reticulum; Lysosome; mTOR signaling pathway
